A KEGG organism pathway
Organism: Castellaniella defragrans (Prokaryotes > Bacteria > Betaproteobacteria > Castellaniella)
Projected from a reference pathway through KEGG orthologs, so not all of it need apply to this organism.

Reaction sequence 1
(1) L-Valine <=> 3-Methyl-2-oxobutanoic acid. L-Valine + 2-Oxoglutarate <=> 3-Methyl-2-oxobutanoic acid + L-Glutamate (R01214, EC 2.6.1.42). Catalysed by branched-chain amino acid aminotransferase: BN940_14476.
(2) 3-Methyl-2-oxobutanoic acid => 2-Dehydropantoate. 5,10-Methylenetetrahydrofolate + 3-Methyl-2-oxobutanoic acid + H2O <=> Tetrahydrofolate + 2-Dehydropantoate (R01226, EC 2.1.2.11). Catalysed by 3-methyl-2-oxobutanoate hydroxymethyltransferase: BN940_02646.
(3) 2-Dehydropantoate <=> (R)-Pantoate. (R)-Pantoate + NADP+ <=> 2-Dehydropantoate + NADPH + H+ (R02472, EC 1.1.1.169). Catalysed by 2-dehydropantoate 2-reductase: BN940_00721, BN940_06171.
(4) New starting compound: L-Aspartate => beta-Alanine. L-Aspartate <=> beta-Alanine + CO2 (R00489, EC 4.1.1.11). Catalysed by aspartate 1-decarboxylase: BN940_12016.
(5) (R)-Pantoate + beta-Alanine => Pantothenate. ATP + (R)-Pantoate + beta-Alanine <=> AMP + Diphosphate + Pantothenate (R02473, EC 6.3.2.1). Catalysed by pantoate--beta-alanine ligase: BN940_03581.

Reaction sequence 2
(1) Pantothenate => D-4'-Phosphopantothenate. ATP + Pantothenate <=> ADP + D-4'-Phosphopantothenate (R03018, EC 2.7.1.33). Catalysed by type III pantothenate kinase: BN940_02116.
(2) D-4'-Phosphopantothenate => (R)-4'-Phosphopantothenoyl-L-cysteine. CTP + D-4'-Phosphopantothenate + L-Cysteine <=> CMP + Diphosphate + (R)-4'-Phosphopantothenoyl-L-cysteine (R04231, EC 6.3.2.5). Catalysed by phosphopantothenoylcysteine decarboxylase / phosphopantothenate---cysteine ligase: BN940_11381.
(3) (R)-4'-Phosphopantothenoyl-L-cysteine => Pantetheine 4'-phosphate. (R)-4'-Phosphopantothenoyl-L-cysteine <=> Pantetheine 4'-phosphate + CO2 (R03269, EC 4.1.1.36). Catalysed by phosphopantothenoylcysteine decarboxylase / phosphopantothenate---cysteine ligase: BN940_11381.
(4) Pantetheine 4'-phosphate <=> Dephospho-CoA. ATP + Pantetheine 4'-phosphate <=> Diphosphate + Dephospho-CoA (R03035, EC 2.7.7.3). Catalysed by pantetheine-phosphate adenylyltransferase: BN940_17156.
(5) Dephospho-CoA => CoA. ATP + Dephospho-CoA <=> ADP + CoA (R00130, EC 2.7.1.24). Catalysed by dephospho-CoA kinase: BN940_03601.

Further reactions
3-Aminopropanal => beta-Alanine. 3-Aminopropanal + NAD+ + H2O <=> beta-Alanine + NADH + H+ (R00904, EC 1.2.1.3). Catalysed by aldehyde dehydrogenase (NAD+): BN940_01341.
CoA + Apo-[acyl-carrier protein] => Acyl-carrier protein + Adenosine 3',5'-bisphosphate. CoA + Apo-[acyl-carrier protein] <=> Adenosine 3',5'-bisphosphate + Acyl-carrier protein (R01625, EC 2.7.8.7, 2.7.8.-). Catalysed by holo-[acyl-carrier protein] synthase: BN940_07301; 4'-phosphopantetheinyl transferase: BN940_00276.
Pyruvate => (S)-2-Acetolactate. (S)-2-Acetolactate + CO2 <=> 2 Pyruvate (R00226, EC 2.2.1.6). Catalysed by acetolactate synthase I/II/III large subunit: BN940_00736, BN940_01331, BN940_13851, BN940_16131; acetolactate synthase I/III small subunit: BN940_13846.
(S)-2-Acetolactate => (R)-2,3-Dihydroxy-3-methylbutanoate. (R)-2,3-Dihydroxy-3-methylbutanoate + NADP+ <=> (S)-2-Acetolactate + NADPH + H+ (R04439, EC 1.1.1.86). Catalysed by ketol-acid reductoisomerase: BN940_13841.
(R)-2,3-Dihydroxy-3-methylbutanoate => 3-Methyl-2-oxobutanoic acid. (R)-2,3-Dihydroxy-3-methylbutanoate <=> 3-Methyl-2-oxobutanoic acid + H2O (R04441, EC 4.2.1.9). Catalysed by dihydroxy-acid dehydratase: BN940_03931, BN940_03961.
Pantetheine => Pantetheine 4'-phosphate. ATP + Pantetheine <=> ADP + Pantetheine 4'-phosphate (R02971, EC 2.7.1.33). Catalysed by type III pantothenate kinase: BN940_02116.
N-((R)-Pantothenoyl)-L-cysteine => (R)-4'-Phosphopantothenoyl-L-cysteine. ATP + N-((R)-Pantothenoyl)-L-cysteine <=> ADP + (R)-4'-Phosphopantothenoyl-L-cysteine (R04391, EC 2.7.1.33). Catalysed by type III pantothenate kinase: BN940_02116.

The pathway described above: Pantothenate and CoA biosynthesis - Castellaniella defragrans
KEGG pathway cdn00770
Class: Metabolism > Metabolism of cofactors and vitamins

Modules complete in this genome
Valine/isoleucine biosynthesis, pyruvate => valine / 2-oxobutanoate => isoleucine (M00019)
Pantothenate biosynthesis, valine/L-aspartate => pantothenate (M00119)
Coenzyme A biosynthesis, pantothenate => CoA (M00120)
